One subsystem of AGORA2 Lachnospiraceae nov ERR1022431, a genome-scale metabolic model of Lachnospiraceae nov ERR1022431, version 2.01: 11 reactions and 11 genes.
Reactions are grouped by the subsystem they have in other AGORA2 strains.

1. ATP phosphoribosyltransferase, EC 2.4.2.17
   ATP + 5-Phospho-alpha-D-ribose 1-diphosphate -> Diphosphate + 1-(5-Phosphoribosyl)-ATP  (cytoplasm)
   Genes: ERR1022431.contigs.RAST.CDS.2118 or (unknown gene and ERR1022431.contigs.RAST.CDS.2117)
   MetaNetX MNXR68424

2. phosphoribosyl-ATP pyrophosphatase, EC 3.6.1.31
   Water + 1-(5-Phosphoribosyl)-ATP -> proton + Diphosphate + 1-(5-Phosphoribosyl)-AMP  (cytoplasm)
   Genes: unknown gene and ERR1022431.contigs.RAST.CDS.2121
   MetaNetX MNXR4426

3. phosphoribosyl-AMP cyclohydrolase, EC 3.5.4.19
   Water + 1-(5-Phosphoribosyl)-AMP -> 1-(5-Phosphoribosyl)-5-[(5-phosphoribosylamino)methylideneamino]imidazole-4-carboxamide  (cytoplasm)
   Genes: ERR1022431.contigs.RAST.CDS.2121 and unknown gene
   MetaNetX MNXR4424

4. 1-(5-phosphoribosyl)-5-[(5-phosphoribosylamino)methylideneamino)imidazole-4-carboxamide isomerase, EC 5.3.1.16
   1-(5-Phosphoribosyl)-5-[(5-phosphoribosylamino)methylideneamino]imidazole-4-carboxamide <-> 5-[(5-phospho-1-deoxyribulos-1-ylamino)methylideneamino]-1-(5-phosphoribosyl)imidazole-4-carboxamide  (cytoplasm)
   Genes: ERR1022431.contigs.RAST.CDS.3529
   MetaNetX MNXR4439

5. Imidazole-glycerol-3-phosphate synthase, EC 2.4.2.-
   L-glutamine + 5-[(5-phospho-1-deoxyribulos-1-ylamino)methylideneamino]-1-(5-phosphoribosyl)imidazole-4-carboxamide -> 5-Amino-1-(5-Phospho-D-ribosyl)imidazole-4-carboxamide + D-erythro-1-(Imidazol-4-yl)glycerol 3-phosphate + L-glutamate + proton  (cytoplasm)
   Genes: ERR1022431.contigs.RAST.CDS.2072 and ERR1022431.contigs.RAST.CDS.2071
   MetaNetX MNXR31741

6. imidazoleglycerol-phosphate dehydratase, EC 4.2.1.19
   D-erythro-1-(Imidazol-4-yl)glycerol 3-phosphate -> Water + 3-(Imidazol-4-yl)-2-oxopropyl phosphate  (cytoplasm)
   Genes: ERR1022431.contigs.RAST.CDS.2120
   MetaNetX MNXR3090

7. Histidinol-phosphate aminotransferase (EC 2.6.1.9)
   2-Oxoglutarate + L-Histidinol phosphate <-> L-glutamate + 3-(Imidazol-4-yl)-2-oxopropyl phosphate  (cytoplasm)
   Genes: unknown gene and ERR1022431.contigs.RAST.CDS.11
   MetaNetX MNXR31722

8. histidinol-phosphatase, EC 3.1.3.15
   Water + L-Histidinol phosphate -> L-Histidinol + hydrogenphosphate  (cytoplasm)
   Genes: ERR1022431.contigs.RAST.CDS.1636
   MetaNetX MNXR2969

9. L-histidinol:NAD+ oxidoreductase
   L-Histidinol + Nicotinamide adenine dinucleotide <-> proton + L-Histidinal + Nicotinamide adenine dinucleotide - reduced  (cytoplasm)
   Genes: ERR1022431.contigs.RAST.CDS.2119
   MetaNetX MNXR58251

10. L-histidinal:NAD+ oxidoreductase
   Water + L-Histidinal + Nicotinamide adenine dinucleotide -> 2 proton + L-histidine + Nicotinamide adenine dinucleotide - reduced  (cytoplasm)
   Genes: ERR1022431.contigs.RAST.CDS.2119
   MetaNetX MNXR59227

11. Imidazole Acetaldeyde Dehydrogenase, EC 1.2.1.3
   Water + imidazole-4-acetaldehyde + Nicotinamide adenine dinucleotide -> 2 proton + imidazol-4-ylacetate + Nicotinamide adenine dinucleotide - reduced  (cytoplasm)
   Genes: ERR1022431.contigs.RAST.CDS.654
   Rhea 31062; KEGG R04065; MetaNetX MNXR95745

Genes: ERR1022431.contigs.RAST.CDS.2118, ERR1022431.contigs.RAST.CDS.2117, ERR1022431.contigs.RAST.CDS.2119, ERR1022431.contigs.RAST.CDS.1636, ERR1022431.contigs.RAST.CDS.11, ERR1022431.contigs.RAST.CDS.2072, ERR1022431.contigs.RAST.CDS.2071, ERR1022431.contigs.RAST.CDS.2120, ERR1022431.contigs.RAST.CDS.654, ERR1022431.contigs.RAST.CDS.2121, ERR1022431.contigs.RAST.CDS.3529

Subsystem: Histidine metabolism